Organism: Hordeum vulgare subsp. vulgare
Source: BarleyCyc enzyme list, placed on PMN pathways by enzyme name (computationally predicted pathway/genome database)

Reaction steps:
1. IMP + H2O + NAD+ <=> XMP + NADH + H+ (EC 1.1.1.205)
   enzyme: inosine 5'-monophosphate dehydrogenase, encoded by HORVU.MOREX.r3.5HG0514980
2. XMP + H2O + L-glutamine + ATP => 2 H+ + L-glutamate + GMP + diphosphate + AMP (EC 6.3.5.2)
   enzyme: xanthosine-5'-phosphate:L-glutamine amido-ligase (AMP-forming), encoded by HORVU.MOREX.r3.6HG0546330
3. ATP + GMP <=> ADP + GDP (EC 2.7.4.8)
   enzyme: guanylate kinase, encoded by HORVU.MOREX.r3.5HG0447600, HORVU.MOREX.r3.4HG0380440
4. ATP + GDP => ADP + GTP (EC 2.7.4.6)
   no enzyme is linked to this step in the database

Genes (4): HORVU.MOREX.r3.5HG0514980, HORVU.MOREX.r3.6HG0546330, HORVU.MOREX.r3.5HG0447600, HORVU.MOREX.r3.4HG0380440

This is the pathway guanosine ribonucleotides de novo biosynthesis

Identifier: PWY-7221
Pathway class: Purine Riboucleotide De Novo Biosynthesis
Part of: superpathway of purine nucleotides de novo biosynthesis I; superpathway of guanosine nucleotides de novo biosynthesis I
Linked pathways: IMP -> Inosine-5'-phosphate Biosynthesis; GDP -> guanosine deoxyribonucleotides de novo biosynthesis I; GTP -> guanosine deoxyribonucleotides de novo biosynthesis II
Evidence in the reference record: experimental

Summary (from the reference record of this pathway):
The first purine nucleotide that is synthesized de novo is IMP. IMP is converted to XMP by the enzyme inosine 5'-monophosphate dehydrogenase, and the latter is converted to the first guanosine nucleotide, GMP, by the action of GMP synthetase, an enzyme that can use either glutamine or ammonia as substrate. GMP is phosphorylated to GDP and subsequently to GTP by the enzymes guanylate kinase and nucleoside diphosphate kinase, respectively. In bacterial systems genetic studies indicate that the majority of de novo purine biosynthetic genes are unlinked but may act as a single unit of regulation controlled by the `purR' repressor protein [PMID 2404765].
